Organism: Cereibacter ovatus. Proteins placed by automatic annotation (unreviewed entries).

Sub-pathway: betaine aldehyde from choline (cytochrome c reductase route)
Step 1 of 1: choline dehydrogenase (EC 1.1.99.1). Genes: SAMN05878503_10137 (A0A285CJ80)
  choline + A = betaine aldehyde + AH2 [RHEA:17433]

Sub-pathway: betaine from betaine aldehyde
Step 1 of 1: betaine-aldehyde dehydrogenase (EC 1.2.1.8). Genes: betB (SAMN05878503_10136, A0A285CII2)
  betaine aldehyde + NAD(+) + H2O = glycine betaine + NADH + 2 H(+) [RHEA:15305]

Not placed at a step:
Other members. Genes: betI (SAMN05878503_10135, A0A285CK47)

Pathway: betaine biosynthesis via choline pathway (amine and polyamine biosynthesis) in Cereibacter ovatus.
